Malonyl-CoA biosynthesis in Eshraghiella crossota DSM 2876

Class: Lipid metabolism. Proteins placed by automatic annotation (unreviewed entries).

Sub-pathway: malonyl-CoA from acetyl-CoA
Step 1 of 1: acetyl-CoA carboxytransferase (EC 2.1.3.15). Genes: BUTYVIB_00742 (D4RY38)
  N(6)-carboxybiotinyl-L-lysyl-[protein] + acetyl-CoA = N(6)-biotinyl-L-lysyl-[protein] + malonyl-CoA [RHEA:54728]
